Mismatch repair - Candidatus Nitrososphaera evergladensis
KEGG pathway nev03430
Organism: Candidatus Nitrososphaera evergladensis (Prokaryotes > Archaea > Nitrososphaerota > Nitrososphaera)
Projected from a reference pathway through KEGG orthologs, so not all of it need apply to this organism.
Class: Genetic Information Processing > Replication and repair

[Genes]
NTE_02404: putative DHD superfamily phosphohydrolase [K07462; EC 3.1.-.-]
NTE_01754: single-stranded DNA-specific exonuclease [K07462; EC 3.1.-.-]
NTE_02372: DNA adenine methylase Dam [K06223; EC 2.1.1.72]
NTE_02974: site-specific DNA methylase [K06223; EC 2.1.1.72]
NTE_00934: monomeric archaeal DNA polymerase sliding clamp [K04802]
NTE_02196: ATP-dependent DNA ligase I [K10747; EC 6.5.1.1, 6.5.1.6, 6.5.1.7]
